AGORA2 Synergistes jonesii 78 1: Fatty acid oxidation
Organism: Synergistes jonesii 78 1
8 reactions and 8 genes.

1. acetyl-CoA C-acyltransferase (butanoyl-CoA) (r) (ACACT2r), EC 2.3.1.16
   Acetyl-CoA + Butanoyl-CoA ⇌ 3-Oxohexanoyl-CoA + Coenzyme A  (cytosol)
   Genes: (EH55_RS04905 or EH55_RS10735 or EH55_RS08820) or (EH55_RS04905 or EH55_RS10735 or EH55_RS08820)
   MetaNetX MNXR343

2. acetyl-CoA C-acyltransferase (hexanoyl-CoA) (r) (ACACT3r), EC 2.3.1.16
   Acetyl-CoA + Hexanoyl-CoA (n-C6:0CoA) ⇌ 3-Oxooctanoyl-CoA + Coenzyme A  (cytosol)
   Genes: EH55_RS10735 or EH55_RS04905 or EH55_RS08820
   MetaNetX MNXR344

3. acetyl-CoA C-acyltransferase (octanoyl-CoA) (r) (ACACT4r), EC 2.3.1.16
   Acetyl-CoA + Octanoyl-CoA (n-C8:0CoA) ⇌ 3-Oxodecanoyl-CoA + Coenzyme A  (cytosol)
   Genes: EH55_RS10735 or EH55_RS04905 or EH55_RS08820
   MetaNetX MNXR345

4. acetyl-CoA C-acyltransferase (decanoyl-CoA) (r) (ACACT5r), EC 2.3.1.16
   Acetyl-CoA + Decanoyl-CoA (n-C10:0CoA) ⇌ 3-Oxododecanoyl-CoA + Coenzyme A  (cytosol)
   Genes: EH55_RS08820 or EH55_RS04905 or EH55_RS10735
   MetaNetX MNXR346

5. acetyl-CoA C-acyltransferase (dodecanoyl-CoA) (r) (ACACT6r), EC 2.3.1.16
   Acetyl-CoA + Dodecanoyl-CoA (n-C12:0CoA) ⇌ 3-Oxotetradecanoyl-CoA + Coenzyme A  (cytosol)
   Genes: EH55_RS04905 or EH55_RS10735 or EH55_RS08820
   MetaNetX MNXR347

6. acetyl-CoA C-acyltransferase (tetradecanoyl-CoA) (r) (ACACT7r), EC 2.3.1.16
   Acetyl-CoA + Tetradecanoyl-CoA (n-C14:0CoA) ⇌ 3-oxopalmitoyl-CoA(4-) + Coenzyme A  (cytosol)
   Genes: EH55_RS10735 or EH55_RS04905 or EH55_RS08820
   MetaNetX MNXR348

7. Acetyl Coenzyme A Acp Transacylase (ACOATA), EC 2.3.1.38
   acyl carrier protein + Acetyl-CoA ⇌ Acetyl-ACP + Coenzyme A  (cytosol)
   Genes: (EH55_RS07445 or EH55_RS09390 or EH55_RS07450) and fabF
   MetaNetX MNXR35617

8. Malonyl Coenzyme A-Acp Transacylase (MCOATA), EC 2.3.1.85
   acyl carrier protein + Malonyl-CoA ⇌ Coenzyme A + Malonyl-[acyl-carrier protein]  (cytosol)
   Genes: fabD
   MetaNetX MNXR35619